(R)-pantothenate biosynthesis in Salinisphaera orenii subsp. orenii MK-B5

Class: Cofactor biosynthesis. Proteins placed by automatic annotation (unreviewed entries).

Sub-pathway: (R)-pantoate from 3-methyl-2-oxobutanoate
Step 1 of 2: 3-methyl-2-oxobutanoate hydroxymethyltransferase (EC 2.1.2.11). Genes: panB (SAOR_04690, A0A423PTY0)
  (6R)-5,10-methylene-5,6,7,8-tetrahydrofolate + 3-methyl-2-oxobutanoate + H2O = 2-dehydropantoate + (6S)-5,6,7,8-tetrahydrofolate [RHEA:11824]
Step 2 of 2: 2-dehydropantoate 2-reductase (EC 1.1.1.169). Genes: SAOR_15900 (A0A423PF96), SAOR_12920 (A0A423PIP3)
  (R)-pantoate + NADP(+) = 2-dehydropantoate + NADPH + H(+) [RHEA:16233]

Sub-pathway: beta-alanine from L-aspartate
Step 1 of 1: aspartate 1-decarboxylase (EC 4.1.1.11). Genes: panD (SAOR_04680, A0A423PU07)
  L-aspartate + H(+) = beta-alanine + CO2 [RHEA:19497]

Sub-pathway: (R)-pantothenate from (R)-pantoate and beta-alanine
Step 1 of 1: pantoate--beta-alanine ligase (AMP-forming) (EC 6.3.2.1). Genes: panC (SAOR_04685, A0A423PTX9)
  (R)-pantoate + beta-alanine + ATP = (R)-pantothenate + AMP + diphosphate + H(+) [RHEA:10912]
